MapMan bin: RNA processing > organelle machinery > pre-mRNA splicing > plastidial RNA splicing > group-II intron splicing > basal splicing factor (RH3)
Species: Selaginella moellendorffii
Database: MapMan bin assignment (PLAZA 5.0)
Identifier: 16.11.4.1.1.5
Parent bin: RNA processing > organelle machinery > pre-mRNA splicing > plastidial RNA splicing > group-II intron splicing

Genes assigned to this bin (2):
- SMO119G0480
- SMO365G0043
